Organism: Streptomyces mangrovi. Proteins placed by automatic annotation (unreviewed entries).

Sub-pathway: D-fructose 6-phosphate from N-acetylneuraminate
Step 3 of 5: N-acylglucosamine-6-phosphate 2-epimerase (EC 5.1.3.9). Genes: SAMN05192584_12123 (A0A1I4IKQ2)
  an N-acyl-D-glucosamine 6-phosphate = an N-acyl-D-mannosamine 6-phosphate [RHEA:23932]
Step 5 of 5: glucosamine-6-phosphate deaminase (EC 3.5.99.6). Genes: nagB (SAMN05192584_12124, A0A1I4IK81)
  alpha-D-glucosamine 6-phosphate + H2O = beta-D-fructose 6-phosphate + NH4(+) [RHEA:12172]

Pathway: N-acetylneuraminate degradation (amino-sugar metabolism) in Streptomyces mangrovi.
